A KEGG organism pathway
Organism: Colwellia sp. PAMC 21821 (Prokaryotes > Bacteria > other Gammaproteobacteria > Colwellia)
Genes are placed on KEGG's reference pathway by orthology. The organism may not use every step.

Reaction sequence 1:
(1) GTP => 2,5-Diamino-6-(5-phospho-D-ribosylamino)pyrimidin-4(3H)-one. GTP + 4 H2O <=> Formate + 2,5-Diamino-6-(5-phospho-D-ribosylamino)pyrimidin-4(3H)-one + 2 Orthophosphate (R00425, EC 3.5.4.25). Catalysed by 3,4-dihydroxy 2-butanone 4-phosphate synthase / GTP cyclohydrolase II: A3Q33_05165.
(2) 2,5-Diamino-6-(5-phospho-D-ribosylamino)pyrimidin-4(3H)-one => 5-Amino-6-(5'-phosphoribosylamino)uracil. 2,5-Diamino-6-(5-phospho-D-ribosylamino)pyrimidin-4(3H)-one + H2O <=> 5-Amino-6-(5'-phosphoribosylamino)uracil + Ammonia (R03459, EC 3.5.4.26). Catalysed by diaminohydroxyphosphoribosylaminopyrimidine deaminase / 5-amino-6-(5-phosphoribosylamino)uracil reductase: ribD (A3Q33_05175).
(3) 5-Amino-6-(5'-phosphoribosylamino)uracil => 5-Amino-6-(5'-phospho-D-ribitylamino)uracil. 5-Amino-6-(5'-phospho-D-ribitylamino)uracil + NADP+ <=> 5-Amino-6-(5'-phosphoribosylamino)uracil + NADPH + H+ (R03458, EC 1.1.1.193). Catalysed by diaminohydroxyphosphoribosylaminopyrimidine deaminase / 5-amino-6-(5-phosphoribosylamino)uracil reductase: ribD.
(4) 5-Amino-6-(5'-phospho-D-ribitylamino)uracil => 5-Amino-6-(1-D-ribitylamino)uracil. 5-Amino-6-(5'-phospho-D-ribitylamino)uracil + H2O <=> 5-Amino-6-(1-D-ribitylamino)uracil + Orthophosphate (R07280, EC 3.1.3.104). Catalysed by FMN hydrolase / 5-amino-6-(5-phospho-D-ribitylamino)uracil phosphatase: A3Q33_07830.
(5) New starting compound: D-Ribulose 5-phosphate => L-3,4-Dihydroxybutan-2-one 4-phosphate. D-Ribulose 5-phosphate <=> L-3,4-Dihydroxybutan-2-one 4-phosphate + Formate (R07281, EC 4.1.99.12). Catalysed by 3,4-dihydroxy 2-butanone 4-phosphate synthase: A3Q33_17520; 3,4-dihydroxy 2-butanone 4-phosphate synthase / GTP cyclohydrolase II: A3Q33_05165.
(6) 5-Amino-6-(1-D-ribitylamino)uracil + L-3,4-Dihydroxybutan-2-one 4-phosphate => 6,7-Dimethyl-8-(D-ribityl)lumazine. 5-Amino-6-(1-D-ribitylamino)uracil + L-3,4-Dihydroxybutan-2-one 4-phosphate <=> 6,7-Dimethyl-8-(D-ribityl)lumazine + 2 H2O + Orthophosphate (R04457, EC 2.5.1.78). Catalysed by 6,7-dimethyl-8-ribityllumazine synthase: ribH (A3Q33_04355).
(7) 6,7-Dimethyl-8-(D-ribityl)lumazine => Riboflavin. 2 6,7-Dimethyl-8-(D-ribityl)lumazine <=> Riboflavin + 5-Amino-6-(1-D-ribitylamino)uracil (R00066, EC 2.5.1.9). Catalysed by riboflavin synthase: A3Q33_05170, A3Q33_01435.
(8) Riboflavin => FMN. ATP + Riboflavin <=> ADP + FMN (R00549, EC 2.7.1.26). Catalysed by riboflavin kinase / FMN adenylyltransferase: A3Q33_14565.
(9) FMN => FAD. ATP + FMN <=> Diphosphate + FAD (R00161, EC 2.7.7.2). Catalysed by riboflavin kinase / FMN adenylyltransferase: A3Q33_14565.

Further reactions:
  FMN => Riboflavin. FMN + H2O <=> Riboflavin + Orthophosphate (R00548, EC 3.1.3.102). Catalysed by FMN hydrolase / 5-amino-6-(5-phospho-D-ribitylamino)uracil phosphatase: A3Q33_07830.
  Riboflavin => Reduced riboflavin. Reduced riboflavin + NADP+ <=> Riboflavin + NADPH + H+ (R05707, EC 1.5.1.41). Catalysed by NAD(P)H-flavin reductase: fre (A3Q33_07895).
  FMN => Reduced FMN. Reduced FMN + NAD+ <=> FMN + NADH + H+ (R05705, EC 1.5.1.41). Catalysed by NAD(P)H-flavin reductase: fre.
  Dimethylallyl phosphate + Reduced FMN => Prenylated FMNH2. Dimethylallyl phosphate + Reduced FMN <=> Prenylated FMNH2 + Orthophosphate (R11225, EC 2.5.1.129). Catalysed by flavin prenyltransferase: A3Q33_06920.
  Riboflavin => Reduced riboflavin. Reduced riboflavin + NAD+ <=> Riboflavin + NADH + H+ (R09750, EC 1.5.1.41). Catalysed by NAD(P)H-flavin reductase: fre.
  Dimethylallyl diphosphate => Dimethylallyl phosphate. Dimethylallyl diphosphate + H2O <=> Dimethylallyl phosphate + Orthophosphate (R12896, EC 3.6.1.-). Catalysed by ADP-ribose diphosphatase: A3Q33_12735; phosphatase NudJ: A3Q33_17010.

This pathway is Riboflavin metabolism - Colwellia sp. PAMC 21821.
KEGG pathway colw00740
Class: Metabolism > Metabolism of cofactors and vitamins

Modules complete in this genome:
  Riboflavin biosynthesis, plants and bacteria, GTP => riboflavin/FMN/FAD (M00125)
